alpha-Linolenic acid metabolism - Misgurnus anguillicaudatus (oriental weatherfish)
KEGG pathway manu00592
Organism: Misgurnus anguillicaudatus (oriental weatherfish) (Eukaryotes > Animals > Fishes > Cypriniformes)
Projected from a reference pathway through KEGG orthologs, so not all of it need apply to this organism.
Class: Metabolism > Lipid metabolism

## Reactions
* OPC8-CoA => trans-2-Enoyl-OPC8-CoA. OPC8-CoA + FAD <=> trans-2-Enoyl-OPC8-CoA + FADH2 (R07888, EC 1.3.3.6). Catalysed by acyl-CoA oxidase: acox3 (129448806).
* 3-Oxo-OPC8-CoA => OPC6-CoA. OPC6-CoA + Acetyl-CoA <=> CoA + 3-Oxo-OPC8-CoA (R07891, EC 2.3.1.16). Catalysed by acetyl-CoA acyltransferase 1: acaa1 (129426075).
* OPC6-CoA => trans-2-Enoyl-OPC6-CoA. OPC6-CoA + FAD <=> trans-2-Enoyl-OPC6-CoA + FADH2 (R07892, EC 1.3.3.6). Catalysed by acyl-CoA oxidase: acox3.
* 3-Oxo-OPC6-CoA => OPC4-CoA. OPC4-CoA + Acetyl-CoA <=> CoA + 3-Oxo-OPC6-CoA (R07895, EC 2.3.1.16). Catalysed by acetyl-CoA acyltransferase 1: acaa1.
* OPC4-CoA => trans-2-Enoyl-OPC4-CoA. OPC4-CoA + FAD <=> trans-2-Enoyl-OPC4-CoA + FADH2 (R07896, EC 1.3.3.6). Catalysed by acyl-CoA oxidase: acox3.
* 3-Oxo-OPC4-CoA => (+)-7-Isojasmonic acid CoA. (+)-7-Isojasmonic acid CoA + Acetyl-CoA <=> CoA + 3-Oxo-OPC4-CoA (R07899, EC 2.3.1.16). Catalysed by acetyl-CoA acyltransferase 1: acaa1.
* Phosphatidylcholine => (9Z,12Z,15Z)-Octadecatrienoic acid. Phosphatidylcholine + H2O <=> 1-Acyl-sn-glycero-3-phosphocholine + (9Z,12Z,15Z)-Octadecatrienoic acid (R07859, EC 3.1.1.4). Catalysed by secretory phospholipase A2: pla2g1b (129414273), pla2g12b (129416240), pla2g10 (129432054), proca1 (129437803), 129444586, 129446307, pla2g3 (129446459); phospholipase B1, membrane-associated: plb1 (129416954), 129416955, 129430049; cytosolic phospholipase A2: 129417585, 129417599, 129417600, 129417602, 129417612, 129417614, 129417755, pla2g4ab (129430138), 129439539, 129439541, pla2g4aa (129442370), 141365248; calcium-independent phospholipase A2: pla2g6 (129453687); HRAS-like suppressor 3: 129422197.
* Phosphatidylcholine => (9Z,12Z,15Z)-Octadecatrienoic acid. Phosphatidylcholine + H2O <=> 2-Acyl-sn-glycero-3-phosphocholine + (9Z,12Z,15Z)-Octadecatrienoic acid (R07860, EC 3.1.1.32). Catalysed by HRAS-like suppressor 3: 129422197.
